Vesicle trafficking > post-Golgi trafficking > vesicle tethering > RAB5-RAB7-dependent pathway > RAB5 plant-specific effector (PUF2)
Actinidia chinensis, MapMan bin assignment (PLAZA 5.0)

Identifier: 22.3.4.5.4
Parent bin: Vesicle trafficking > post-Golgi trafficking > vesicle tethering > RAB5-RAB7-dependent pathway

Genes assigned to this bin (2):
- Actinidia15110
- Actinidia37449
